L-asparagine biosynthesis in Neotoma lepida

Class: Amino-acid biosynthesis. Proteins placed by automatic annotation (unreviewed entries).

Sub-pathway: L-asparagine from L-aspartate (L-Gln route)
Step 1 of 1: asparagine synthase (glutamine-hydrolyzing) (EC 6.3.5.4). Genes: A6R68_09310 (A0A1A6G071)
  L-aspartate + L-glutamine + ATP + H2O = L-asparagine + L-glutamate + AMP + diphosphate + H(+) [RHEA:12228]
